MapMan bin: Multi-process regulation > Programmed Cell Death (PCD) system > PCD regulatory protein (LSD/LOL)
Species: Lonicera japonica
Database: MapMan bin assignment (PLAZA 5.0)
Identifier: 27.2.1
Parent bin: Multi-process regulation > Programmed Cell Death (PCD) system

Genes assigned to this bin (2):
- Lj8A293T19
- Lj2C338T15
